Pathway: Nitrogen metabolism - Novilysobacter avium
KEGG pathway lavi00910
Organism: Novilysobacter avium (Prokaryotes > Bacteria > other Gammaproteobacteria > Novilysobacter)
Derived from the reference map by orthology, which does not show that the pathway is active here.
Class: Metabolism > Energy metabolism

[Denitrification, nitrate => nitrogen (module M00529, partly present)]
Step 1: Nitrate <=> Nitrite. Reaction R00798. No gene is listed for this step.
Step 2: Nitrite => Nitric oxide. Nitric oxide + H2O + Ferricytochrome c <=> Nitrite + Ferrocytochrome c + H+ (R00783, EC 1.7.2.1). Catalysed by nitrite reductase (NO-forming): nirK (INQ42_06775), nirK (INQ42_10860). Alternatively: Nitric oxide + H2O + Oxidized azurin <=> Nitrite + Reduced azurin + H+ (R00785, EC 1.7.2.1). Catalysed by nitrite reductase (NO-forming): nirK.
Step 3: Nitric oxide => Nitrous oxide. 2 Nitric oxide + 2 Ferrocytochrome c + 2 H+ <=> Nitrous oxide + 2 Ferricytochrome c + H2O (R00294, EC 1.7.2.5). Catalysed by nitric oxide reductase subunit B: INQ42_10820, INQ42_12420.
Step 4: Nitrous oxide => Nitrogen. Nitrogen + 2 Ferricytochrome c + H2O <=> Nitrous oxide + 2 Ferrocytochrome c + 2 H+ (R02804, EC 1.7.2.4). Catalysed by nitrous-oxide reductase: nosZ (INQ42_05690).

[Further reactions]
Ammonia => L-Glutamine. ATP + L-Glutamate + Ammonia <=> ADP + Orthophosphate + L-Glutamine (R00253, EC 6.3.1.2). Catalysed by glutamine synthetase: glnA (INQ42_00400).
L-Glutamate <=> Ammonia. L-Glutamate + NAD+ + H2O <=> 2-Oxoglutarate + Ammonia + NADH + H+ (R00243, EC 1.4.1.2). Catalysed by glutamate dehydrogenase: INQ42_07350.
L-Glutamate <=> Ammonia. L-Glutamate + NADP+ + H2O <=> 2-Oxoglutarate + Ammonia + NADPH + H+ (R00248, EC 1.4.1.4). Catalysed by glutamate dehydrogenase (NADP+): gdhA (INQ42_07170).
CO2 => HCO3-. HCO3- + H+ <=> CO2 + H2O (R10092, EC 4.2.1.1). Catalysed by carbonic anhydrase: can (INQ42_07230).
